Polyprenyl Metabolism in Streptomyces griseoaurantiacus M045
Subsystem of EMBL GEMs Streptomyces griseoaurantiacus M045, a genome-scale metabolic model of Streptomyces griseoaurantiacus M045. It holds 5 reactions and 2 genes.
The model file names no subsystems; reactions are grouped by the subsystem or pathway that their identifiers have in BiGG, VMH, KEGG or MetaCyc, so a group may be only a fragment of its pathway.

1. DCPDPS
   Farnesyl diphosphate + 7 Isopentenyl diphosphate → 7 Diphosphate + (E,E,E,E,E,E,E,Z,Z) Decaprenyl diphosphate  (cytosol)

2. UDPDPS2
   Isopentenyl diphosphate + (E,E,E,E,E,E,E,Z,Z) Decaprenyl diphosphate → Diphosphate + Undecaprenyl diphosphate  (cytosol)
   Genes: WP_006137510.1

3. Decaprenyl synthase, EC 2.5.1.91
   Farnesyl diphosphate + 7 Isopentenyl diphosphate → 7 Diphosphate + All trans Decaprenyl diphosphate  (cytosol)

4. Undecaprenyl-diphosphate synthase
   Isopentenyl diphosphate + All trans Decaprenyl diphosphate → Diphosphate + Undecaprenyl diphosphate  (cytosol)
   Genes: WP_006137510.1

5. 2C-methyl-D-erythritol 2,4 cyclodiphosphate dehydratase
   2-C-methyl-D-erythritol 2,4-cyclodiphosphate + H+ → 1-hydroxy-2-methyl-2-(E)-butenyl 4-diphosphate + H2O  (cytosol)
   Genes: ispG

Genes: ispG, WP_006137510.1